Pantoea.stewartii_3_model (LanCong07/maize): Aromatic Compounds Degradation, B Ketoadipate pathway
Organism: Pantoea stewartii
6 reactions.
The model file names no subsystems; reactions are grouped by the subsystem or pathway that their identifiers have in BiGG, VMH, KEGG or MetaCyc, so a group may be only a fragment of its pathway.

- 3-Dehydroshikimate → 3,4-Dihydroxybenzoate + H2O in the cytosol. Dehydroshikimate dehydratase (EC 4.2.1.118), no gene assigned. Rhea 24848, 24849; KEGG R01627; MetaNetX MNXR97453.
- 3,4-Dihydroxybenzoate + O2 → Cis,cis-Butadiene-1,2,4-tricarboxylate + 2 H+ in the cytosol. Protocatechuate 3 4 dioxygenase (EC 1.13.11.3), no gene assigned. Rhea 10084, 10085; KEGG R01631; MetaNetX MNXR102399.
- Cis,cis-Butadiene-1,2,4-tricarboxylate + H+ → 4-Carboxymuconolactone in the cytosol. 3 carboxy cis cis muconate cycloisomerase (EC 5.5.1.2), no gene assigned. Rhea 23656, 23657; KEGG R03307; MetaNetX MNXR101765.
- 4-Carboxymuconolactone + H+ → 5-Oxo-4,5-dihydrofuran-2-acetate + CO2 in the cytosol. 4-CARBOXYMUCONOLACTONE-DECARBOXYLASE-RXN (EC 4.1.1.44), no gene assigned. KEGG R03470; MetaNetX MNXR94999.
- 5-Oxo-4,5-dihydrofuran-2-acetate + H2O → 3-Oxoadipate + H+ in the cytosol. 3-oxoadipate enol-lactone hydrolase (EC 3.1.1.24), no gene assigned. Rhea 10184, 10185; KEGG R02991; MetaNetX MNXR102247.
- 3-Oxoadipate + Succinyl-CoA → 3-Oxoadipyl-CoA + Succinate in the cytosol. 3-oxoadipate CoA-transferase (EC 2.8.3.6), no gene assigned. Rhea 12048, 12049; KEGG R02990; MetaNetX MNXR94940.